UMP biosynthesis via de novo pathway in Streptacidiphilus jiangxiensis

Class: Pyrimidine metabolism. Proteins placed by automatic annotation (unreviewed entries).

Sub-pathway: (S)-dihydroorotate from bicarbonate
Step 1 of 3: carbamoyl-phosphate synthase (glutamine-hydrolyzing) (EC 6.3.5.5); glutaminase (EC 3.5.1.2). Genes: carA (SAMN05414137_12911, A0A1H7YIS4)
  hydrogencarbonate + L-glutamine + 2 ATP + H2O = carbamoyl phosphate + L-glutamate + 2 ADP + phosphate + 2 H(+) [RHEA:18633]
  L-glutamine + H2O = L-glutamate + NH4(+) [RHEA:15889]
Step 1 of 3: carbamoyl-phosphate synthase (glutamine-hydrolyzing) (EC 6.3.5.5); carbamoyl-phosphate synthase (ammonia) (EC 6.3.4.16). Genes: carB (SAMN05414137_12910, A0A1H7YKM1)
  hydrogencarbonate + L-glutamine + 2 ATP + H2O = carbamoyl phosphate + L-glutamate + 2 ADP + phosphate + 2 H(+) [RHEA:18633]
  hydrogencarbonate + NH4(+) + 2 ATP = carbamoyl phosphate + 2 ADP + phosphate + 2 H(+) [RHEA:18029]
Step 2 of 3: aspartate carbamoyltransferase (EC 2.1.3.2). Genes: pyrB (SAMN05414137_12914, A0A1H7YI34)
  carbamoyl phosphate + L-aspartate = N-carbamoyl-L-aspartate + phosphate + H(+) [RHEA:20013]
Step 3 of 3: dihydroorotase (EC 3.5.2.3). Genes: pyrC (SAMN05414137_12913, A0A1H7YL86)
  (S)-dihydroorotate + H2O = N-carbamoyl-L-aspartate + H(+) [RHEA:24296]

Sub-pathway: orotate from (S)-dihydroorotate (quinone route)
Step 1 of 1: dihydroorotate dehydrogenase (quinone) (EC 1.3.5.2). Genes: pyrD (SAMN05414137_1299, A0A1H7YL08)
  (S)-dihydroorotate + a quinone = orotate + a quinol [RHEA:30187]

Sub-pathway: UMP from orotate
Step 1 of 2: orotate phosphoribosyltransferase (EC 2.4.2.10). Genes: pyrE (SAMN05414137_103449, A0A1H7JU08)
  orotidine 5'-phosphate + diphosphate = orotate + 5-phospho-alpha-D-ribose 1-diphosphate [RHEA:10380]
Step 2 of 2: orotidine-5'-phosphate decarboxylase (EC 4.1.1.23). Genes: pyrF (SAMN05414137_1296, A0A1H7YID3)
  orotidine 5'-phosphate + H(+) = UMP + CO2 [RHEA:11596]

Not placed at a step:
Member. Genes: pyrD (SAMN05414137_1297, A0A1H7YIG1)
  (S)-dihydroorotate + A = orotate + AH2 [RHEA:18073]
